AMP biosynthesis via salvage pathway in Roseobacter ponti

Class: Purine metabolism. Proteins placed by automatic annotation (unreviewed entries).

Sub-pathway: AMP from ADP
Step 1 of 1: adenylate kinase (EC 2.7.4.3). Genes: adk (G3256_03055, A0A858SQS5), adk (G3256_15785, A0A858SW71)
  AMP + ATP = 2 ADP [RHEA:12973]

Sub-pathway: AMP from adenine
Step 1 of 1: adenine phosphoribosyltransferase (EC 2.4.2.7). Genes: apt (G3256_05105, A0A858SSK6)
  AMP + diphosphate = 5-phospho-alpha-D-ribose 1-diphosphate + adenine [RHEA:16609]
